Cytoskeleton organisation > microfilament network > actin polymerisation > Arp2/3 actin polymerization initiation complex > component ArpC4
Coffea canephora, MapMan bin assignment (PLAZA 5.0)

Identifier: 20.2.2.1.6
Parent bin: Cytoskeleton organisation > microfilament network > actin polymerisation > Arp2/3 actin polymerization initiation complex

Genes assigned to this bin (1):
- Cc00_g31310
